Organism: Caballeronia novacaledonica. Proteins placed by automatic annotation (unreviewed entries).

Member: phenylacetate--CoA ligase (EC 6.2.1.30). Genes: NOV72_03507 (A0A2U3I7Y8), NOV72_05854 (A0A2U3IEJ2)
  2-phenylacetate + ATP + CoA = phenylacetyl-CoA + AMP + diphosphate [RHEA:20956]

Pathway: phenylacetate degradation (aromatic compound metabolism) in Caballeronia novacaledonica.
